Glycolysis in Blastopirellula marina

Class: Carbohydrate degradation. Proteins placed by automatic annotation (unreviewed entries).

Sub-pathway: D-glyceraldehyde 3-phosphate and glycerone phosphate from D-glucose
Step 2 of 4: glucose-6-phosphate isomerase (EC 5.3.1.9). Genes: pgi (C5Y96_17430, A0A2S8F6U9), pgi (C5Y98_25705, A0A2S8F8P4), pgi (C5Y83_08835, A0A2S8FV14), pgi (C5Y93_23010, A0A2S8GGD2), pgi (C5Y93_01675, A0A2S8GTM1)
  alpha-D-glucose 6-phosphate = beta-D-fructose 6-phosphate [RHEA:11816]
Step 3 of 4: diphosphate--fructose-6-phosphate 1-phosphotransferase (EC 2.7.1.90). Genes: pfp (C5Y96_20825, A0A2S8F154), C5Y96_22310 (A0A2S8F1Y3), C5Y98_26730 (A0A2S8F6B7), pfp (C5Y83_11315, A0A2S8FPK7), C5Y83_13045 (A0A2S8FQV4), C5Y98_00360 (A0A2S8GG18)
  beta-D-fructose 6-phosphate + diphosphate = beta-D-fructose 1,6-bisphosphate + phosphate + H(+) [RHEA:13613]
Step 4 of 4: fructose-bisphosphate aldolase (EC 4.1.2.13). Genes: fda (C5Y96_17435, A0A2S8F597), fda (C5Y98_25700, A0A2S8F815), C5Y98_19380 (A0A2S8FHB8), C5Y83_17070 (A0A2S8FIJ9), fda (C5Y83_08830, A0A2S8FV13), C5Y96_08975 (A0A2S8FVB2), C5Y93_08860 (A0A2S8GQD6)
  beta-D-fructose 1,6-bisphosphate = D-glyceraldehyde 3-phosphate + dihydroxyacetone phosphate [RHEA:14729]

Sub-pathway: D-glyceraldehyde 3-phosphate from glycerone phosphate
Step 1 of 1: triose-phosphate isomerase (EC 5.3.1.1). Genes: tpiA (C5Y96_18275, A0A2S8F5R7), tpiA (C5Y83_26485, A0A2S8FBS0), tpiA (C5Y98_09225, A0A2S8G1B9), tpiA (C5Y93_28085, A0A2S8GCM0), tpiA (C5Y93_12480, A0A2S8GMU0)
  D-glyceraldehyde 3-phosphate = dihydroxyacetone phosphate [RHEA:18585]

Sub-pathway: pyruvate from D-glyceraldehyde 3-phosphate
Step 2 of 5: phosphoglycerate kinase (EC 2.7.2.3). Genes: pgk (C5Y96_14080, A0A2S8FF93), pgk (C5Y98_15105, A0A2S8FN58), pgk (C5Y83_01725, A0A2S8G4V9), pgk (C5Y93_07300, A0A2S8GR86)
  (2R)-3-phosphoglycerate + ATP = (2R)-3-phospho-glyceroyl phosphate + ADP [RHEA:14801]
Step 4 of 5: phosphopyruvate hydratase (EC 4.2.1.11). Genes: eno (C5Y96_21810, A0A2S8F1S0), eno (C5Y98_15750, A0A2S8FNE7), eno (C5Y83_12350, A0A2S8FQ83), eno (C5Y98_04805, A0A2S8G8W6), eno (C5Y93_17745, A0A2S8GKR2), eno (C5Y93_00130, A0A2S8GUM6)
  (2R)-2-phosphoglycerate = phosphoenolpyruvate + H2O [RHEA:10164]
Step 5 of 5: pyruvate kinase (EC 2.7.1.40). Genes: C5Y96_23125 (A0A2S8F0M6), C5Y98_28795 (A0A2S8F508), pyk (C5Y96_15440, A0A2S8FAF1), pyk (C5Y83_14290, A0A2S8FR63), C5Y83_00995 (A0A2S8G7V3), C5Y98_04010 (A0A2S8G9Z5), pyk (C5Y98_00715, A0A2S8GE41), pyk (C5Y93_24885, A0A2S8GES9)
  pyruvate + ATP = phosphoenolpyruvate + ADP + H(+) [RHEA:18157]

Not placed at a step:
Other members. Genes: C5Y96_06160 (A0A2S8FX50), C5Y93_01680 (A0A2S8GTM6)
